Propanoyl-CoA degradation in Alca torda

Class: Metabolic intermediate metabolism. Proteins placed by automatic annotation (unreviewed entries).

Sub-pathway: succinyl-CoA from propanoyl-CoA
Step 1 of 3: propionyl-CoA carboxylase (EC 6.4.1.3). Genes: Pcca (ALCTOR_R06978, A0A7K6YKB7)
  propanoyl-CoA + hydrogencarbonate + ATP = (S)-methylmalonyl-CoA + ADP + phosphate + H(+) [RHEA:23720]
  butanoyl-CoA + hydrogencarbonate + ATP = (2S)-ethylmalonyl-CoA + ADP + phosphate + H(+) [RHEA:59520]
